MapMan bin: Cellular respiration > tricarboxylic acid cycle > succinate dehydrogenase complex > components > component SDH8
Species: Utricularia gibba
Database: MapMan bin assignment (PLAZA 5.0)
Identifier: 2.3.6.1.8
Parent bin: Cellular respiration > tricarboxylic acid cycle > succinate dehydrogenase complex > components

Genes assigned to this bin (2):
- unitig_62.g23799
- unitig_52.g17066
